Thiamine metabolism in Aerococcus urinae (strain ACS-120-V-Col10a)
Subsystem of Path2Models BMID000000141559, a genome-scale metabolic model of Aerococcus urinae (strain ACS-120-V-Col10a). It holds 9 reactions and 7 genes.
The model assigns no subsystems; reactions are grouped by the KEGG pathway of their KEGG reaction, so a group may be only a fragment of its pathway. Arrows are two-way because the pipeline did not curate directions.

- Thiamin triphosphate + ADP <-> ATP + Thiamine diphosphate in the intracellular. ATP:thiamine-diphosphate phosphotransferase (EC 2.7.4.15, 2.7.6.2), encoded by HMPREF9243_1556.
- H(+) + AMP + Thiamine diphosphate <-> ATP + Thiamine in the intracellular. ATP:thiamine diphosphotransferase (EC 2.7.6.2), encoded by HMPREF9243_1556.
- Thiamin triphosphate + H2O <-> H(+) + Thiamine diphosphate + phosphate in the intracellular. Thiamin-triphosphate phosphohydrolase (EC 3.6.1.28), encoded by HMPREF9243_1556.
- L-cysteine zwitterion + [Enzyme]-cysteine <-> L-alanine zwitterion + [Enzyme]-S-sulfanylcysteine in the intracellular. L-cysteine:[ThiI] sulfurtransferase (EC 2.8.1.7), encoded by HMPREF9243_0961 or HMPREF9243_1397.
- [Enzyme]-S-sulfanylcysteine + C15813 <-> C15814 in the intracellular. R07461, encoded by HMPREF9243_1396.
- 2-Methyl-4-amino-5-hydroxymethylpyrimidine diphosphate + ADP <-> ATP + 4-amino-2-methyl-5-phosphonatomethylpyrimidine(2-) in the intracellular. ATP:4-amino-2-methyl-5-phosphomethylpyrimidine phosphotransferase (EC 2.7.4.7), encoded by HMPREF9243_0074 or MetaCyc_GI3R_73_MONOMER or MetaCyc_GI3R_662_MONOMER.
- H(+) + ADP + 4-amino-2-methyl-5-phosphonatomethylpyrimidine(2-) <-> ATP + 4-amino-5-hydroxymethyl-2-methylpyrimidine in the intracellular. ATP:4-amino-5-hydroxymethyl-2-methylpyrimidine 5-phosphotransferase (EC 2.7.1.49), encoded by HMPREF9243_0074 or MetaCyc_GI3R_73_MONOMER.
- H(+) + 2-Methyl-4-amino-5-hydroxymethylpyrimidine diphosphate + 4-methyl-5-(2-phosphonatooxyethyl)thiazole(2-) <-> diphosphate(3-) + thiamine(1+) monophosphate(2-) in the intracellular. 2-methyl-4-amino-5-hydroxymethylpyrimidine-diphosphate:4-methyl-5-(2-phosphoethyl)-thiazole 2-methyl-4-aminopyridine-5-methenyltransferase (EC 2.5.1.3), encoded by HMPREF9243_0074.
- H(+) + pyruvate + D-glyceraldehyde 3-phosphate <-> CO(2) + 1-deoxy-D-xylulose 5-phosphate(2-) in the intracellular. 1-Deoxy-D-xylulose-5-phosphate pyruvate-lyase (carboxylating) (EC 2.2.1.7), no gene assigned.

Genes: HMPREF9243_1556, HMPREF9243_1396, HMPREF9243_0961, HMPREF9243_1397, HMPREF9243_0074, MetaCyc_GI3R_73_MONOMER, MetaCyc_GI3R_662_MONOMER